# Lipopolysaccharide biosynthesis - Hwangdonia lutea
KEGG pathway hws00540
Organism: Hwangdonia lutea (Prokaryotes > Bacteria > Bacteroidota > Hwangdonia)
Genes are placed on KEGG's reference pathway by orthology. The organism may not use every step.
Only part of this genome's gene assignments is listed here.
Class: Metabolism > Glycan biosynthesis and metabolism

Reactions:
* UDP-N-acetyl-alpha-D-glucosamine => UDP-3-O-(3-hydroxytetradecanoyl)-N-acetylglucosamine. (3R)-3-Hydroxytetradecanoyl-[acyl-carrier protein] + UDP-N-acetyl-alpha-D-glucosamine <=> Acyl-carrier protein + UDP-3-O-(3-hydroxytetradecanoyl)-N-acetylglucosamine (R04567, EC 2.3.1.129). Catalysed by UDP-N-acetylglucosamine acyltransferase: lpxA (RNZ46_15200).
* UDP-2,3-bis(3-hydroxytetradecanoyl)glucosamine => Lipid X. UDP-2,3-bis(3-hydroxytetradecanoyl)glucosamine + H2O <=> UMP + Lipid X (R04549, EC 3.6.1.54). Catalysed by UDP-2,3-diacylglucosamine hydrolase: RNZ46_06725.
* UDP-2,3-bis(3-hydroxytetradecanoyl)glucosamine + Lipid X => Lipid A disaccharide. UDP-2,3-bis(3-hydroxytetradecanoyl)glucosamine + Lipid X <=> UDP + Lipid A disaccharide (R04606, EC 2.4.1.182). Catalysed by lipid-A-disaccharide synthase: lpxB (RNZ46_03760).
* Lipid A disaccharide => 2,3,2'3'-Tetrakis(3-hydroxytetradecanoyl)-D-glucosaminyl-1,6-beta-D-glucosamine 1,4'-bisphosphate. ATP + Lipid A disaccharide <=> ADP + 2,3,2'3'-Tetrakis(3-hydroxytetradecanoyl)-D-glucosaminyl-1,6-beta-D-glucosamine 1,4'-bisphosphate (R04657, EC 2.7.1.130). Catalysed by tetraacyldisaccharide 4'-kinase: lpxK (RNZ46_10335).
